Organism: Amborella trichopoda
Source: MapMan bin assignment (PLAZA 5.0)

Genes assigned to this bin (1):
- ATR0568G182

MapMan bin: RNA processing > organelle machinery > RNA modification > C-to-U RNA editing > PPR-type RNA editing factor activities > RNA editing factor (AEF1)
Identifier: 16.11.3.3.4.43
Parent bin: RNA processing > organelle machinery > RNA modification > C-to-U RNA editing > PPR-type RNA editing factor activities
